One subsystem of EMBL GEMs Thermomonospora curvata DSM 43183, a genome-scale metabolic model of Thermomonospora curvata DSM 43183: 3 reactions and 3 genes.
The model file names no subsystems; reactions are grouped by the subsystem or pathway that their identifiers have in BiGG, VMH, KEGG or MetaCyc, so a group may be only a fragment of its pathway.

reaction | equation | compartment | EC | gene rule | PMID
Betaine-aldehyde dehydrogenase | Betaine aldehyde + H2O + NAD+ => Glycine betaine + 2 H+ + NADH | cytosol | 1.2.1.8 | WP_012851226.1 | -
Glycine-cleavage complex | Glycine + H+ + Lipoylprotein => CO2 + S Aminomethyldihydrolipoylprotein | cytosol | 1.4.4.2 | WP_012852776.1 | -
SER AL | L-Serine => H+ + Pyruvate + Ammonia | cytosol | 4.3.1.19 | WP_012852791.1 | -

Subsystem: Glycine, serine and threonine metabolism